Deubiquitination

Organism: Mus musculus
Source: Reactome R-MMU-5688426; GO: protein deubiquitination (GO:0016579)

Inferred computationally, by protein orthology, from the curated human pathway; names of forms and residue numbers follow that pathway's proteins.

Parent pathway: Post-translational protein modification
Sub-pathways:
- UCH proteinases
- Ovarian tumor domain proteases
- Metalloprotease DUBs
- Josephin domain DUBs
- Ub-specific processing proteases

References, PMID: 19243136, 15571815, 3025210, 12944365, 22201797, 23845989, 9034192, 23219552, 20074029, 20418328, 16325574, 23463011

Members (sub-pathways included) (238): Abraxas1, Abraxas2, Actg1, Actl6a, Actr5, Actr8, Adrb2, Adrm1, Apc, Ar, Arrb1, Arrb2, Asxl1, Asxl2, Atxn3, Atxn7, Axin1, Axin2, Babam1, Babam2, Bap1, Bard1, Becn1, Birc2, Birc3, Brca1, Brcc3, Ccna1, Ccna2, Ccp110, Cdc20, Cdc25a, Cdk1, Cftr, Clspn, Cyld, Ddb2, Ep300, Esr1, Fkbp8, Foxk1, Foxk2, Foxo4, Gata3, H2ac1, H2ac10, H2ac11, H2ac12, H2ac13, H2ac15, H2ac20, H2ac21, H2ac22, H2ac23, H2ac25, H2ac4, H2ac6, H2ac7, H2ac8, Hcfc1, Hgs, Hif1a, Hist1h2ap, Hist2h2aa1, Ide, Ifih1, Ikbkg, Il33, Ino80, Ino80b, Ino80c, Ino80d, Ino80e, Josd1, Josd2, Kat2a, Kat2b, Kdm1b, Keap1, Map3k7, Mat2b, Mbd5, Mbd6, Mcrs1, Mdm2, Mdm4, Mul1, Myc, Mysm1, Nedd8, Nfkbia, Nfrkb, Nlrp3, Nod1, Nod2, Ogt, Otub1, Otub2, Otud3, Otud7a, Otud7b, Polb, Prkn, Psma1, Psma2, Psma3, Psma4, Psma5, Psma6, Psma7, Psmb1, Psmb2, Psmb3, Psmb4, Psmb5, Psmb6, Psmb7, Psmc1, Psmc2, Psmc3, Psmc4, Psmc5, Psmc6, Psmd1, Psmd11, Psmd12, Psmd13, Psmd14, Psmd2, Psmd3, Psmd6, Psmd7, Psmd8, Pten, Ptrh2, Rad23a, Rad23b, Rce1, Rhoa, Rhot1, Rigi, Ripk1, Ripk2, Rnf123, Rnf128, Rnf146, Rps27a, Ruvbl1, Senp8, Siah2, Skp2, Smad1, Smad2, Smad3, Smad4, Smad7, Smurf2, Snx3, Stam, Stam2, Stambp, Stambpl1, Suds3, Tab1, Tada2b, Tada3, Taf10, Taf9b, Tfpt, Tgfbr1, Tnfaip3, Tnip1, Tnip2, Tnip3, Tnks, Tnks2, Tomm20, Tomm70a, Traf2, Traf3, Traf6, Trp53, Uba52, Ubb, Ubc, Ube2d1, Uchl1, Uchl3, Uchl5, Ufd1, Uimc1, Usp10, Usp11, Usp12, Usp13, Usp14, Usp15, Usp16, Usp17la, Usp17lb, Usp17lc, Usp17ld, Usp17le, Usp18, Usp19, Usp2, Usp20, Usp21, Usp22, Usp24, Usp25, Usp26, Usp28, Usp29, Usp3, Usp30, Usp33, Usp34, Usp37, Usp4, Usp42, Usp44, Usp47, Usp48, Usp5, Usp7, Usp8, Usp9x, Vcp, Vcpip1, Vdac1, Vdac2, Vdac3, Wdr20, Wdr48, Yod1, Yy1, Zranb1